TRNA-queuosine biosynthesis in [Clostridium] polysaccharolyticum

Class: tRNA modification. Proteins placed by automatic annotation (unreviewed entries).

Member: preQ1 synthase (EC 1.7.1.13). Genes: queF (SAMN04487772_107110, A0A1I0BFK8)
  7-aminomethyl-7-carbaguanine + 2 NADP(+) = 7-cyano-7-carbaguanine + 2 NADPH + 3 H(+) [RHEA:13409]
Member: tRNA-guanosine(34) preQ1 transglycosylase (EC 2.4.2.29). Genes: tgt (SAMN04487772_11553, A0A1I0DLZ1)
  7-aminomethyl-7-carbaguanine + guanosine(34) in tRNA = 7-aminomethyl-7-carbaguanosine(34) in tRNA + guanine [RHEA:24104]
Member: S-adenosylmethionine:tRNA ribosyltransferase-isomerase (EC 2.4.99.17). Genes: queA (SAMN04487772_10113, A0A1H9Y053)
  7-aminomethyl-7-carbaguanosine(34) in tRNA + S-adenosyl-L-methionine = epoxyqueuosine(34) in tRNA + adenine + L-methionine + 2 H(+) [RHEA:32155]
